EMBL GEMs Streptobacillus moniliformis DSM 12112: Alanine and Aspartate Metabolism
Organism: Streptobacillus moniliformis DSM 12112
3 reactions and 2 genes.
The model file names no subsystems; reactions are grouped by the subsystem or pathway that their identifiers have in BiGG, VMH, KEGG or MetaCyc, so a group may be only a fragment of its pathway.

- L-Alanine ⇌ D-Alanine in the cytosol. Alanine racemase (EC 5.1.1.1), encoded by alr.
- 2-Oxoglutarate + L-Alanine ⇌ L-Glutamate + Pyruvate in the cytosol. L-alanine transaminase (EC 2.6.1.2), encoded by SMON_RS02815.
- 2-Oxoglutarate + L-Aspartate ⇌ L-Glutamate + Oxaloacetate in the cytosol. Aspartate transaminase (EC 2.6.1.1), encoded by SMON_RS02815.